Glycerophospholipid metabolism in Corynebacterium epidermidicanis

Class: Membrane lipid metabolism. Proteins placed by automatic annotation (unreviewed entries).

Member: glycerol-3-phosphate dehydrogenase [NAD(P)(+)] (EC 1.1.1.94); glycerol-3-phosphate dehydrogenase (NAD(+)) (EC 1.1.1.8). Genes: gpsA (CEPID_05560, A0A0G3GTU5)
  sn-glycerol 3-phosphate + NAD(+) = dihydroxyacetone phosphate + NADH + H(+) [RHEA:11092]
  sn-glycerol 3-phosphate + NADP(+) = dihydroxyacetone phosphate + NADPH + H(+) [RHEA:11096]
